Pyruvate metabolism in Massilia niastensis DSM 21313
Subsystem of EMBL GEMs Massilia niastensis DSM 21313, a genome-scale metabolic model of Massilia niastensis DSM 21313. It holds 12 reactions and 17 genes.
The model file names no subsystems; reactions are grouped by the subsystem or pathway that their identifiers have in BiGG, VMH, KEGG or MetaCyc, so a group may be only a fragment of its pathway.

1. Acetate kinase, EC 2.7.2.15
   Acetate + ATP ⇌ Acetyl phosphate + ADP  (cytosol)
   Genes: WP_026354383.1

2. Acetyl-CoA synthetase, EC 6.2.1.1
   Acetate + ATP + Coenzyme A → Acetyl-CoA + AMP + Diphosphate  (cytosol)
   Genes: WP_020656780.1 or WP_026355251.1

3. Acetaldehyde dehydrogenase (acetylating), EC 1.2.1.10
   Acetaldehyde + Coenzyme A + Nicotinamide adenine dinucleotide ⇌ Acetyl-CoA + H+ + Nicotinamide adenine dinucleotide - reduced  (cytosol)
   Genes: WP_020655768.1 or WP_020656196.1 or WP_026354852.1

4. Succinyl-CoA:acetate CoA transferase, EC 2.8.3.18
   Acetate + Succinyl-CoA ⇌ Acetyl-CoA + Succinate  (cytosol)
   Genes: WP_020653568.1

5. Aldose reductase (acetol)
   Acetol + H+ + Nicotinamide adenine dinucleotide phosphate - reduced → (S)-Propane-1,2-diol + Nicotinamide adenine dinucleotide phosphate  (cytosol)

6. (S)-Malate:(acceptor) oxidoreductase, EC 1.1.5.4
   Flavin adenine dinucleotide oxidized + L-Malate → Flavin adenine dinucleotide reduced + Oxaloacetate  (cytosol)
   Genes: WP_026354676.1

7. Oxaloacetate decarboxylase, EC 4.1.1.3
   H+ + Oxaloacetate → CO2 + Pyruvate  (cytosol)
   Genes: WP_020652787.1

8. Pyruvate flavodoxin oxidoreductase, EC 1.2.7.-, 1.2.7.1
   Coenzyme A + H+ + Pyruvate + Flavodoxin (oxidized) - obsolete → Acetyl-CoA + CO2 + Flavodoxin (reduced) - obsolete  (cytosol)
   Genes: (WP_020651553.1 and WP_020654977.1) or (WP_020652407.1 and WP_020654977.1)

9. Pyruvate Oxidase (2)
   H+ + H2O + 1.5 O2 + Phosphate + Pyruvate → Acetyl phosphate + CO2 + 2 Hydrogen peroxide  (cytosol)
   Genes: WP_020652045.1

10. Sodium transport out via ABC system, EC 3.6.3.15, 3.6.3.7
   ATP [cytosol] + H2O [cytosol] + Sodium [cytosol] → ADP [cytosol] + H+ [cytosol] + Phosphate [cytosol] + Sodium [extracellular space]
   Genes: WP_020655836.1 and WP_020655837.1

11. Alcohol dehydrogenase  reverse rxn  acetaldehyde   ethanol, EC 1.1.1.71
   Acetaldehyde + H+ + Nicotinamide adenine dinucleotide - reduced → Ethanol + Nicotinamide adenine dinucleotide  (cytosol)
   Genes: WP_020654329.1

12. Alcohol dehydrogenase (ethanol), EC 1.1.1.71
   Ethanol + Nicotinamide adenine dinucleotide ⇌ Acetaldehyde + H+ + Nicotinamide adenine dinucleotide - reduced  (cytosol)
   Genes: WP_020654329.1 or WP_020656560.1